Glycine, serine and threonine metabolism - Aquihabitans daechungensis
KEGG pathway adae00260
Organism: Aquihabitans daechungensis (Prokaryotes > Bacteria > Actinomycetota > Aquihabitans)
Projected from a reference pathway through KEGG orthologs, so not all of it need apply to this organism.
Only part of this genome's gene assignments is listed here.
Class: Metabolism > Amino acid metabolism

Serine biosynthesis, glycerate-3P => serine (module M00020, partly present)
1. 3-Phospho-D-glycerate <=> 3-Phosphonooxypyruvate. Reaction R01513.
2. 3-Phosphonooxypyruvate <=> O-Phospho-L-serine. O-Phospho-L-serine + 2-Oxoglutarate <=> 3-Phosphonooxypyruvate + L-Glutamate (R04173, EC 2.6.1.52). Catalysed by phosphoserine aminotransferase: serC (ACE2AJ_16520).
3. O-Phospho-L-serine => L-Serine. O-Phospho-L-serine + H2O <=> L-Serine + Orthophosphate (R00582, EC 3.1.3.3). Catalysed by phosphoserine / homoserine phosphotransferase: thrH (ACE2AJ_16090).

Glycine cleavage system (module M00621, partly present)
1. Glycine + Lipoylprotein => [Protein]-S8-aminomethyldihydrolipoyllysine + CO2. Reaction R03425.
2. [Protein]-S8-aminomethyldihydrolipoyllysine + Tetrahydrofolate <=> Dihydrolipoylprotein + 5,10-Methylenetetrahydrofolate + Ammonia (R04125, EC 2.1.2.10). Catalysed by glycine cleavage system T protein (aminomethyltransferase): gcvT (ACE2AJ_01830).
3. Dihydrolipoylprotein => Lipoylprotein. Dihydrolipoylprotein + NAD+ <=> Lipoylprotein + NADH + H+ (R03815, EC 1.8.1.4). Catalysed by dihydrolipoyl dehydrogenase: lpdA (ACE2AJ_17510).
4. From the substrate of step 2: Glycine + Tetrahydrofolate => Ammonia + 5,10-Methylenetetrahydrofolate. Glycine + Tetrahydrofolate + NAD+ <=> 5,10-Methylenetetrahydrofolate + Ammonia + CO2 + NADH + H+ (R01221, EC 1.4.1.27). Catalysed by dihydrolipoyl dehydrogenase: lpdA; glycine cleavage system T protein (aminomethyltransferase): gcvT; glycine cleavage system H protein: gcvH (ACE2AJ_01800).

Further reactions
* L-Homoserine => O-Phospho-L-homoserine. ATP + L-Homoserine <=> ADP + O-Phospho-L-homoserine (R01771, EC 2.7.1.39). Catalysed by phosphoserine / homoserine phosphotransferase: thrH.
* O-Phospho-L-homoserine => L-Threonine. O-Phospho-L-homoserine + H2O <=> L-Threonine + Orthophosphate (R01466, EC 4.2.3.1). Catalysed by threonine synthase: thrC (ACE2AJ_16065).
* Glycine <=> L-Serine. 5,10-Methylenetetrahydrofolate + Glycine + H2O <=> Tetrahydrofolate + L-Serine (R00945, EC 2.1.2.1). Catalysed by glycine hydroxymethyltransferase: glyA (ACE2AJ_16155).
* L-Serine => L-Tryptophan. L-Serine + Indoleglycerol phosphate <=> L-Tryptophan + D-Glyceraldehyde 3-phosphate + H2O (R02722, EC 4.2.1.20). Catalysed by tryptophan synthase alpha chain: trpA (ACE2AJ_19510).
